Cell cycle organisation > mitosis and meiosis > meiotic recombination > DNA strand exchange > RAD51c-XRCC3 accessory DSB repair heterodimer > component RAD51C
Pisum sativum, MapMan bin assignment (PLAZA 5.0)

Identifier: 13.3.5.4.3.1
Parent bin: Cell cycle organisation > mitosis and meiosis > meiotic recombination > DNA strand exchange > RAD51c-XRCC3 accessory DSB repair heterodimer

Genes assigned to this bin (1):
- Psat7g230880
